Peptidoglycan biosynthesis in Geobacter argillaceus

Class: Cell wall biogenesis. Proteins placed by automatic annotation (unreviewed entries).

Member: D-alanine--D-alanine ligase (EC 6.3.2.4). Genes: ddl (JN12_00548, A0A562WSP0)
  2 D-alanine + ATP = D-alanyl-D-alanine + ADP + phosphate + H(+) [RHEA:11224]
Member: UDP-N-acetylmuramate dehydrogenase (EC 1.3.1.98). Genes: murB (JN12_00549, A0A562WTI9)
  UDP-N-acetyl-alpha-D-muramate + NADP(+) = UDP-N-acetyl-3-O-(1-carboxyvinyl)-alpha-D-glucosamine + NADPH + H(+) [RHEA:12248]
Member: glutamate racemase (EC 5.1.1.3). Genes: murI (JN12_00952, A0A562WQV9)
  L-glutamate = D-glutamate [RHEA:12813]
Member: UDP-N-acetylmuramoyl-L-alanine--D-glutamate ligase (EC 6.3.2.9). Genes: murD (JN12_00553, A0A562WSK1)
  UDP-N-acetyl-alpha-D-muramoyl-L-alanine + D-glutamate + ATP = UDP-N-acetyl-alpha-D-muramoyl-L-alanyl-D-glutamate + ADP + phosphate + H(+) [RHEA:16429]
Member: UDP-N-acetylglucosamine 1-carboxyvinyltransferase (EC 2.5.1.7). Genes: murA (JN12_00017, A0A562WRZ6)
  phosphoenolpyruvate + UDP-N-acetyl-alpha-D-glucosamine = UDP-N-acetyl-3-O-(1-carboxyvinyl)-alpha-D-glucosamine + phosphate [RHEA:18681]
Member: UDP-N-acetylmuramate--L-alanine ligase (EC 6.3.2.8). Genes: murC (JN12_00550, A0A562WS43)
  UDP-N-acetyl-alpha-D-muramate + L-alanine + ATP = UDP-N-acetyl-alpha-D-muramoyl-L-alanine + ADP + phosphate + H(+) [RHEA:23372]
Member: UDP-N-acetylmuramoyl-L-alanyl-D-glutamate--2,6-diaminopimelate ligase (EC 6.3.2.13). Genes: murE (JN12_00556, A0A562WUH3)
  UDP-N-acetyl-alpha-D-muramoyl-L-alanyl-D-glutamate + meso-2,6-diaminopimelate + ATP = UDP-N-acetyl-alpha-D-muramoyl-L-alanyl-gamma-D-glutamyl-meso-2,6-diaminopimelate + ADP + phosphate + H(+) [RHEA:23676]
Member: peptidoglycan glycosyltransferase (EC 2.4.99.28). Genes: rodA (JN12_02858, A0A562VIU1), JN12_01699 (A0A562VP50), JN12_01260 (A0A562VP63), JN12_00552 (A0A562WRV9)
  [GlcNAc-(1->4)-Mur2Ac(oyl-L-Ala-gamma-D-Glu-L-Lys-D-Ala-D-Ala)](n)-di-trans,octa-cis-undecaprenyl diphosphate + beta-D-GlcNAc-(1->4)-Mur2Ac(oyl-L-Ala-gamma-D-Glu-L-Lys-D-Ala-D-Ala)-di-trans,octa-cis-undecaprenyl diphosphate = [GlcNAc-(1->4)-Mur2Ac(oyl-L-Ala-gamma-D-Glu-L-Lys-D-Ala-D-Ala)](n+1)-di-trans,octa-cis-undecaprenyl diphosphate + di-trans,octa-cis-undecaprenyl diphosphate + H(+) [RHEA:23708]
Member: UDP-N-acetylmuramoyl-tripeptide--D-alanyl-D-alanine ligase (EC 6.3.2.10). Genes: murF (JN12_00555, A0A562WRV7)
  D-alanyl-D-alanine + UDP-N-acetyl-alpha-D-muramoyl-L-alanyl-gamma-D-glutamyl-meso-2,6-diaminopimelate + ATP = UDP-N-acetyl-alpha-D-muramoyl-L-alanyl-gamma-D-glutamyl-meso-2,6-diaminopimeloyl-D-alanyl-D-alanine + ADP + phosphate + H(+) [RHEA:28374]
Member: phospho-N-acetylmuramoyl-pentapeptide-transferase (EC 2.7.8.13). Genes: mraY (JN12_00554, A0A562WS98)
  UDP-N-acetyl-alpha-D-muramoyl-L-alanyl-gamma-D-glutamyl-meso-2,6-diaminopimeloyl-D-alanyl-D-alanine + di-trans,octa-cis-undecaprenyl phosphate = di-trans,octa-cis-undecaprenyl diphospho-N-acetyl-alpha-D-muramoyl-L-alanyl-D-glutamyl-meso-2,6-diaminopimeloyl-D-alanyl-D-alanine + UMP [RHEA:28386]
Member: undecaprenyldiphospho-muramoylpentapeptide beta-N-acetylglucosaminyltransferase (EC 2.4.1.227). Genes: murG (JN12_00551, A0A562WRV8)
  di-trans,octa-cis-undecaprenyl diphospho-N-acetyl-alpha-D-muramoyl-L-alanyl-D-glutamyl-meso-2,6-diaminopimeloyl-D-alanyl-D-alanine + UDP-N-acetyl-alpha-D-glucosamine = di-trans,octa-cis-undecaprenyl diphospho-[N-acetyl-alpha-D-glucosaminyl-(1->4)]-N-acetyl-alpha-D-muramoyl-L-alanyl-D-glutamyl-meso-2,6-diaminopimeloyl-D-alanyl-D-alanine + UDP + H(+) [RHEA:31227]
Other members. Genes: JN12_03307 (A0A562VF86), JN12_03306 (A0A562VFH1), JN12_02427 (A0A562VLX7), JN12_00633 (A0A562WQZ4), JN12_00677 (A0A562WR69), murJ (JN12_00785, A0A562WRD7)
